Thiamine biosynthesis in Mixta gaviniae DSM 22758

Genome GCF_002953195.1 (Gammaproteobacteria); 7 of 11 orthologous groups present.

- ThiC, 4-amino-2-methyl-5-hydroxymethylpyrimidine (HMP) synthase ThiC (COG0422; EC 4.1.99.17): C2E15_RS19915 (WP_104958826.1, 640 aa)
- ThiS, Sulfur carrier protein ThiS (COG2104): C2E15_RS19930 (WP_104958829.1, 66 aa)
- ThiE, Thiamine monophosphate synthase (COG0352; EC 2.5.1.3): C2E15_RS19920 (WP_104958827.1, 213 aa)
- ThiI, Adenylyl- and sulfurtransferase ThiI (COG0301; EC 2.8.1.4): C2E15_RS05815 (WP_104956530.1, 482 aa)
- ThiH, 2-iminoacetate synthase ThiH (COG1060; EC 4.1.99.19): C2E15_RS19940 (WP_104958830.1, 375 aa)
- ThiL, Thiamine monophosphate kinase (COG0611; EC 2.7.4.16): C2E15_RS05790 (WP_104956526.1, 325 aa)
- ThiM, Hydroxyethylthiazole kinase (COG2145; EC 2.7.1.50): C2E15_RS13755 (WP_104957875.1, 263 aa)
Not found in this genome: ThiD (COG0351), ThiG (COG2022), ThiN (COG1564), ThiR (COG1992)
